Organism: Allosphingosinicella deserti. Proteins placed by automatic annotation (unreviewed entries).

Member: glycerol-3-phosphate dehydrogenase [NAD(P)(+)] (EC 1.1.1.94); glycerol-3-phosphate dehydrogenase (NAD(+)) (EC 1.1.1.8). Genes: gpsA (C7I55_04675, A0A2P7QUG4)
  sn-glycerol 3-phosphate + NAD(+) = dihydroxyacetone phosphate + NADH + H(+) [RHEA:11092]
  sn-glycerol 3-phosphate + NADP(+) = dihydroxyacetone phosphate + NADPH + H(+) [RHEA:11096]

Pathway: glycerophospholipid metabolism (membrane lipid metabolism) in Allosphingosinicella deserti.
